(R)-pantothenate biosynthesis in Legionella drancourtii LLAP12

Class: Cofactor biosynthesis. Proteins placed by automatic annotation (unreviewed entries).

Sub-pathway: (R)-pantoate from 3-methyl-2-oxobutanoate
Step 1 of 2: 3-methyl-2-oxobutanoate hydroxymethyltransferase (EC 2.1.2.11). Genes: panB (LDG_8173, G9ESA0)
  (6R)-5,10-methylene-5,6,7,8-tetrahydrofolate + 3-methyl-2-oxobutanoate + H2O = 2-dehydropantoate + (6S)-5,6,7,8-tetrahydrofolate [RHEA:11824]

Sub-pathway: beta-alanine from L-aspartate
Step 1 of 1: aspartate 1-decarboxylase (EC 4.1.1.11). Genes: panD (LDG_5418, G9EJQ2)
  L-aspartate + H(+) = beta-alanine + CO2 [RHEA:19497]

Sub-pathway: (R)-pantothenate from (R)-pantoate and beta-alanine
Step 1 of 1: pantoate--beta-alanine ligase (AMP-forming) (EC 6.3.2.1). Genes: panC (LDG_8174, G9ESA1)
  (R)-pantoate + beta-alanine + ATP = (R)-pantothenate + AMP + diphosphate + H(+) [RHEA:10912]
